# Thyroid hormone signaling pathway - Rhinopithecus bieti (black snub-nosed monkey)
KEGG pathway rbb04919
Organism: Rhinopithecus bieti (black snub-nosed monkey) (Eukaryotes > Animals > Mammals > Primates)
The steps and any description are KEGG's general ones. This genome's genes are matched to them by orthology.
Class: Organismal Systems > Endocrine system

Interactions and regulation (reference wiring, genes placed by orthology):
- Triiodothyronine activates the complex of ITGB3 + ITGAV.
- The complex of ITGB3 + ITGAV indirectly activates PLCB2 group (PLCB2, PLCB1, PLCB4, PLCB3, PLCD1, PLCD4, PLCD3, PLCE1, PLCG1, PLCG2, PLCZ1) and HRAS/KRAS/NRAS.
- HRAS/KRAS/NRAS activates RAF1.
- RAF1 activates MAP2K1/MAP2K2 by phosphorylation.
- MAP2K1/MAP2K2 activates MAPK3/MAPK1 by phosphorylation.
- MAPK3/MAPK1 activates STAT1, TP53, ESR1 and THRB by phosphorylation.
- MAPK3/MAPK1 activates ATP1A4 group (ATP1A4, ATP1A2, ATP1A1, ATP1B2, ATP1B3, ATP1B1, ATP1B4, FXYD2).
- PLCB2 group activates D-myo-Inositol 1,4,5-trisphosphate and Diacylglycerol.
- Diacylglycerol activates PRKCA/PRKCB/PRKCG.
- PRKCA/PRKCB/PRKCG indirectly activates MAPK3/MAPK1.
- PRKCA/PRKCB/PRKCG activates SLC9A1 by phosphorylation.
- 3',5'-Cyclic AMP activates PRKACA group (PRKACA, PRKACB, PRKACG, 108540003 [PKA]).
- PRKACA group activates MAP2K1/MAP2K2.
- The complex of NCOR1 + SIN3A + HDAC2 group (HDAC2, HDAC1, HDAC3, 108527145 [HDAC1_2], 108532627 [HDAC3]) binds the complex of THRA/THRB + RXRA/RXRB/RXRG.
- Triiodothyronine binds THRA/THRB.
- Thyroxine activates the complex of ITGB3 + ITGAV.
- Calcium cation activates PRKCA/PRKCB/PRKCG.
- The complex of KAT2A/KAT2B + NCOA1/NCOA2/NCOA3 + EP300/CREBBP binds the complex of THRA/THRB + RXRA/RXRB/RXRG.
- The complex of MED4 group (MED4, MED12L, MED12, MED13, MED14, MED16, MED17, MED24, MED27, MED30, 108520751 [MED13]) + MED1 + MED4 group binds the complex of THRA/THRB + RXRA/RXRB/RXRG.
- Triiodothyronine activates the complex of ITGB3 + ITGAV.
- The complex of ITGB3 + ITGAV activates SRC.
- SRC activates PIK3CA group (PIK3CA, PIK3CD, PIK3CB, PIK3R2, PIK3R3, PIK3R1) by phosphorylation.
- PIK3CA group indirectly activates ATP1A4 group.
- PIK3CA group activates Phosphatidylinositol-3,4,5-trisphosphate.
- PIK3CA group activates THRA.
- PIK3CA group indirectly induces expression of RCAN2 and HIF1A.
- Phosphatidylinositol-3,4,5-trisphosphate activates AKT3/AKT1/AKT2.
- AKT3/AKT1/AKT2 activates MDM2/108535938 [MDM2], TBC1D4 and PFKFB2 by phosphorylation.
- AKT3/AKT1/AKT2 inhibits GSK3B, TSC2, BAD, FOXO1 and CASP9 by phosphorylation.
- TSC2 inhibits RHEB.
- RHEB activates MTOR.
- GSK3B inhibits CTNNB1 by phosphorylation.
- MDM2/108535938 [MDM2] inhibits TP53.
- HIF1A induces expression of SLC2A1 and PFKM group (PFKM, PFKL, 108520497 [pfkA], 108528963 [pfkA]).
- THRB induces expression of CCND1, GATA4, RCAN1, HIF1A, MYC, MYH6/108523551 [MYH6_7], ATP2A3/ATP2A1/ATP2A2, PLN, WNT4 and CTNNB1.
- Triiodothyronine binds THRB and THRA.
- THRB activates PIK3CA group.
- THRA induces expression of MYH6/108523551 [MYH6_7], ATP2A3/ATP2A1/ATP2A2, PLN, WNT4, CTNNB1, NOTCH1 group (NOTCH1, NOTCH2, NOTCH3, NOTCH4) and 108513693 [BMP4].
- Thyroxine binds THRA.
- THRA activates ACTG1/ACTB/108538232 [ACTB_G1].

Genes:
- WNT4 (108538467): LOW QUALITY PROTEIN: protein Wnt-4 [K00408]
- PFKM (108515952): ATP-dependent 6-phosphofructokinase, muscle type isoform X1 [K00850; EC 2.7.1.11]
- 108520497: LOW QUALITY PROTEIN: ATP-dependent 6-phosphofructokinase, platelet type-like [K00850; EC 2.7.1.11]
- 108528963: ATP-dependent 6-phosphofructokinase, muscle type [K00850; EC 2.7.1.11]
- PFKL (108539794): ATP-dependent 6-phosphofructokinase, liver type isoform X1 [K00850; EC 2.7.1.11]
- PIK3CA (108532960): LOW QUALITY PROTEIN: phosphatidylinositol 4,5-bisphosphate 3-kinase catalytic subunit alpha isoform [K00922; EC 2.7.1.153]
- PIK3CD (108539355): phosphatidylinositol 4,5-bisphosphate 3-kinase catalytic subunit delta isoform isoform X1 [K00922; EC 2.7.1.153]
- PIK3CB (108544591): LOW QUALITY PROTEIN: phosphatidylinositol 4,5-bisphosphate 3-kinase catalytic subunit beta isoform [K00922; EC 2.7.1.153]
- PLCG1 (108519825): 1-phosphatidylinositol 4,5-bisphosphate phosphodiesterase gamma-1 isoform X1 [K01116; EC 3.1.4.11]
- FXYD2 (108536391): sodium/potassium-transporting ATPase subunit gamma isoform X1 [K01538]
- ATP1A4 (108524039): sodium/potassium-transporting ATPase subunit alpha-4 isoform X1 [K01539; EC 7.2.2.13]
- ATP1A2 (108524041): sodium/potassium-transporting ATPase subunit alpha-2 [K01539; EC 7.2.2.13]
- ATP1A1 (108528132): sodium/potassium-transporting ATPase subunit alpha-1 [K01539; EC 7.2.2.13]
- ATP1B2 (108514361): sodium/potassium-transporting ATPase subunit beta-2 [K01540]
- ATP1B3 (108522426): sodium/potassium-transporting ATPase subunit beta-3 isoform X1 [K01540]
- ATP1B1 (108527281): sodium/potassium-transporting ATPase subunit beta-1 [K01540]
- ATP1B4 (108535342): protein ATP1B4 [K01540]
- DIO1 (108531213): type I iodothyronine deiodinase isoform X1 [K01562; EC 1.21.99.4]
- CTNNB1 (108542618): catenin beta-1 isoform X1 [K02105]
- BAD (108542734): bcl2-associated agonist of cell death isoform X1 [K02158]
- NOTCH1 (108542840): LOW QUALITY PROTEIN: neurogenic locus notch homolog protein 1 [K02599]
- PIK3R2 (108534276): phosphatidylinositol 3-kinase regulatory subunit beta [K02649]
- PIK3R3 (108535636): phosphatidylinositol 3-kinase regulatory subunit gamma isoform X1 [K02649]
- PIK3R1 (108541175): phosphatidylinositol 3-kinase regulatory subunit alpha isoform X1 [K02649]
- PRKCA (108517746): protein kinase C alpha type [K02677; EC 2.7.11.13]
- HRAS (108543525): GTPase HRas isoform X1 [K02833]
- GSK3B (108541757): glycogen synthase kinase-3 beta isoform X1 [K03083; EC 2.7.11.26]
- PRKACA (108514761): cAMP-dependent protein kinase catalytic subunit alpha [K04345; EC 2.7.11.11]
- PRKACB (108527683): cAMP-dependent protein kinase catalytic subunit beta isoform X1 [K04345; EC 2.7.11.11]
- PRKACG (108530264): cAMP-dependent protein kinase catalytic subunit gamma [K04345; EC 2.7.11.11]
- 108540003: cAMP-dependent protein kinase catalytic subunit alpha-like [K04345; EC 2.7.11.11]
- RAF1 (108517986): RAF proto-oncogene serine/threonine-protein kinase isoform X1 [K04366; EC 2.7.11.1]
- MAP2K1 (108514672): dual specificity mitogen-activated protein kinase kinase 1 [K04368; EC 2.7.12.2]
- MAP2K2 (108512087): dual specificity mitogen-activated protein kinase kinase 2 [K04369; EC 2.7.12.2]
- MAPK3 (108523695): mitogen-activated protein kinase 3 isoform X1 [K04371; EC 2.7.11.24]
- MAPK1 (108536070): mitogen-activated protein kinase 1 [K04371; EC 2.7.11.24]
- MYC (108528761): myc proto-oncogene protein [K04377]
- CASP9 (108524269): caspase-9 isoform X1 [K04399; EC 3.4.22.62]
- TP53 (108514363): cellular tumor antigen p53 isoform X1 [K04451]
- AKT3 (108512498): RAC-gamma serine/threonine-protein kinase [K04456; EC 2.7.11.1]
- AKT1 (108521880): LOW QUALITY PROTEIN: RAC-alpha serine/threonine-protein kinase [K04456; EC 2.7.11.1]
- AKT2 (108539069): RAC-beta serine/threonine-protein kinase isoform X1 [K04456; EC 2.7.11.1]
- EP300 (108528445): LOW QUALITY PROTEIN: histone acetyltransferase p300 [K04498; EC 2.3.1.48]
- CREBBP (108538320): LOW QUALITY PROTEIN: CREB-binding protein [K04498; EC 2.3.1.48]
- CCND1 (108538745): G1/S-specific cyclin-D1 [K04503]
- NCOR1 (108522162): LOW QUALITY PROTEIN: nuclear receptor corepressor 1 [K04650]
- 108513693: bone morphogenetic protein 4 [K04662]
- THRA (108527798): thyroid hormone receptor alpha [K05547]
- ACTG1 (108534125): actin, cytoplasmic 2 [K05692]
- 108538232: LOW QUALITY PROTEIN: actin-like [K05692]
- ACTB (108538237): actin, cytoplasmic 1 [K05692]
- SRC (108519844): proto-oncogene tyrosine-protein kinase Src isoform X1 [K05704; EC 2.7.10.2]
- SLC9A1 (108518204): sodium/hydrogen exchanger 1 isoform X1 [K05742]
- PLN (108544714): cardiac phospholamban [K05852]
- ATP2A3 (108520719): sarcoplasmic/endoplasmic reticulum calcium ATPase 3 isoform X1 [K05853; EC 7.2.2.10]
- ATP2A1 (108523688): sarcoplasmic/endoplasmic reticulum calcium ATPase 1 [K05853; EC 7.2.2.10]
- ATP2A2 (108534362): sarcoplasmic/endoplasmic reticulum calcium ATPase 2 [K05853; EC 7.2.2.10]
- PLCD1 (108512236): 1-phosphatidylinositol 4,5-bisphosphate phosphodiesterase delta-1 isoform X1 [K05857; EC 3.1.4.11]
- PLCD4 (108518456): 1-phosphatidylinositol 4,5-bisphosphate phosphodiesterase delta-4 isoform X1 [K05857; EC 3.1.4.11]
- PLCD3 (108532211): 1-phosphatidylinositol 4,5-bisphosphate phosphodiesterase delta-3 [K05857; EC 3.1.4.11]
- PLCB2 (108526885): 1-phosphatidylinositol 4,5-bisphosphate phosphodiesterase beta-2 isoform X1 [K05858; EC 3.1.4.11]
- PLCB1 (108527553): 1-phosphatidylinositol 4,5-bisphosphate phosphodiesterase beta-1 [K05858; EC 3.1.4.11]
- PLCB4 (108527564): 1-phosphatidylinositol 4,5-bisphosphate phosphodiesterase beta-4 isoform X1 [K05858; EC 3.1.4.11]
- PLCB3 (108542252): 1-phosphatidylinositol 4,5-bisphosphate phosphodiesterase beta-3 [K05858; EC 3.1.4.11]
- PLCG2 (108539491): 1-phosphatidylinositol 4,5-bisphosphate phosphodiesterase gamma-2 isoform X1 [K05859; EC 3.1.4.11]
- PLCE1 (108521233): 1-phosphatidylinositol 4,5-bisphosphate phosphodiesterase epsilon-1 [K05860; EC 3.1.4.11]
- PLCZ1 (108539721): LOW QUALITY PROTEIN: 1-phosphatidylinositol 4,5-bisphosphate phosphodiesterase zeta-1 [K05861; EC 3.1.4.11]
- KAT2A (108518347): histone acetyltransferase KAT2A [K06062; EC 2.3.1.48]
- KAT2B (108521249): LOW QUALITY PROTEIN: histone acetyltransferase KAT2B [K06062; EC 2.3.1.48]
- HDAC2 (108512070): histone deacetylase 2 isoform X1 [K06067; EC 3.5.1.98]
- HDAC1 (108524017): histone deacetylase 1 [K06067; EC 3.5.1.98]
- 108527145: histone deacetylase 1-like isoform X1 [K06067; EC 3.5.1.98]
- ITGAV (108535417): integrin alpha-V isoform X1 [K06487]
- ITGB3 (108536294): integrin beta-3 isoform X1 [K06493]
- MDM2 (108532254): E3 ubiquitin-protein ligase Mdm2 isoform X1 [K06643; EC 2.3.2.27]
- 108535938: LOW QUALITY PROTEIN: E3 ubiquitin-protein ligase Mdm2-like [K06643; EC 2.3.2.27]
- FOXO1 (108514115): forkhead box protein O1 [K07201]
- MTOR (108539366): serine/threonine-protein kinase mTOR isoform X1 [K07203; EC 2.7.11.1]
- TSC2 (108519399): tuberin isoform X1 [K07207]
- RHEB (108523126): GTP-binding protein Rheb [K07208]
- SLC2A1 (108535710): solute carrier family 2, facilitated glucose transporter member 1 [K07299]
- 108525896: LOW QUALITY PROTEIN: thyroxine 5-deiodinase-like [K07754; EC 1.21.99.3]
- DIO3 (108542292): thyroxine 5-deiodinase [K07754; EC 1.21.99.3]
- KRAS (108523748): GTPase KRas isoform X1 [K07827]
- NRAS (108528122): GTPase NRas [K07828]
- SLC16A10 (108512059): monocarboxylate transporter 10 [K08187]
- SLC16A2 (108526364): MFS transporter, MCT family, solute carrier family 16 (monocarboxylic acid transporters), member 2 [K08231]
- HIF1A (108544440): LOW QUALITY PROTEIN: hypoxia-inducible factor 1-alpha [K08268]
- THRB (108543078): thyroid hormone receptor beta isoform X1 [K08362]
- RXRA (108513168): retinoic acid receptor RXR-alpha isoform X1 [K08524]
- RXRB (108540287): retinoic acid receptor RXR-beta isoform X1 [K08525]
- RXRG (108538378): retinoic acid receptor RXR-gamma isoform X1 [K08526]
- ESR1 (108539131): estrogen receptor isoform X1 [K08550]
- SLCO1C1 (108539723): solute carrier organic anion transporter family, member 1C [K08747]
- NCOA1 (108543020): LOW QUALITY PROTEIN: nuclear receptor coactivator 1 [K09101; EC 2.3.1.48]
- GATA4 (108536704): LOW QUALITY PROTEIN: transcription factor GATA-4 [K09183]
- STAT1 (108527866): signal transducer and activator of transcription 1-alpha/beta [K11220]
- NCOA2 (108530079): nuclear receptor coactivator 2 isoform X1 [K11255]
- NCOA3 (108533304): nuclear receptor coactivator 3 isoform X1 [K11256; EC 2.3.1.48]
- HDAC3 (108530206): histone deacetylase 3 isoform X1 [K11404; EC 3.5.1.98]
- 108532627: LOW QUALITY PROTEIN: histone deacetylase 3-like [K11404; EC 3.5.1.98]
- SIN3A (108516998): paired amphipathic helix protein Sin3a [K11644]
- MED17 (108523161): mediator of RNA polymerase II transcription subunit 17 [K15133]
- MED30 (108536157): mediator of RNA polymerase II transcription subunit 30 [K15143]
- MED1 (108533976): mediator of RNA polymerase II transcription subunit 1 [K15144]
- MED4 (108530702): mediator of RNA polymerase II transcription subunit 4 [K15146]
- MED14 (108535817): LOW QUALITY PROTEIN: mediator of RNA polymerase II transcription subunit 14 [K15156]
- MED16 (108537897): mediator of RNA polymerase II transcription subunit 16 isoform X1 [K15159]
- MED12L (108517140): mediator of RNA polymerase II transcription subunit 12-like protein [K15162]
- MED12 (108532106): mediator of RNA polymerase II transcription subunit 12 isoform X1 [K15162]
- 108520751: mediator of RNA polymerase II transcription subunit 13-like isoform X1 [K15164]
- MED13 (108531675): LOW QUALITY PROTEIN: mediator of RNA polymerase II transcription subunit 13 [K15164]
- MED24 (108527795): mediator of RNA polymerase II transcription subunit 24 isoform X1 [K15167]
- MED27 (108513955): mediator of RNA polymerase II transcription subunit 27 isoform X1 [K15170]
- 108523551: myosin-7 [K17751]
- MYH6 (108523597): LOW QUALITY PROTEIN: myosin-6 [K17751]
- RCAN1 (108536869): calcipressin-1 [K17901]
- TBC1D4 (108527181): TBC1 domain family member 4 [K17902]
- RCAN2 (108533426): calcipressin-2 [K17903]
- DIO2 (108530802): type II iodothyronine deiodinase isoform X1 [K17904; EC 1.21.99.4]
- PFKFB2 (108535132): 6-phosphofructo-2-kinase/fructose-2, 6-bisphosphatase 2 isoform X1 [K19029; EC 2.7.1.105, 3.1.3.46]
- PRKCB (108538857): protein kinase C beta type [K19662; EC 2.7.11.13]
- PRKCG (108529452): protein kinase C gamma type [K19663; EC 2.7.11.13]
- NOTCH2 (108523523): LOW QUALITY PROTEIN: neurogenic locus notch homolog protein 2 [K20994]
- NOTCH3 (108523066): LOW QUALITY PROTEIN: neurogenic locus notch homolog protein 3 [K20995]
- NOTCH4 (108519896): neurogenic locus notch homolog protein 4 isoform X1 [K20996]
